# Starch and sucrose metabolism - Mustela lutreola (European mink)
KEGG pathway mlk00500
Organism: Mustela lutreola (European mink) (Eukaryotes > Animals > Mammals > Carnivora)
The steps and any description are KEGG's general ones. This genome's genes are matched to them by orthology.
Class: Metabolism > Carbohydrate metabolism

Glycogen biosynthesis, glucose-1P => glycogen/starch (module M00854, complete in this genome)
(1) D-Glucose 1-phosphate => UDP-glucose. UTP + D-Glucose 1-phosphate <=> Diphosphate + UDP-glucose (R00289, EC 2.7.7.9). Catalysed by UTP--glucose-1-phosphate uridylyltransferase: UGP2 (131840195).
(2) UDP-glucose => Amylose. UDP-glucose + Amylose <=> UDP + Amylose (R00292, EC 2.4.1.11). Catalysed by glycogen synthase: GYS2 (131838903), GYS1 (131817768); glycogenin: GYG2 (131822142), GYG1 (131825021).
(3) From the substrate of step 1: D-Glucose 1-phosphate => ADP-glucose. Reaction R00948. No gene is listed for this step.
(4) ADP-glucose => Amylose. Reaction R02421. No gene is listed for this step.
(5) Amylose <=> Starch (R02110, EC 2.4.1.18). Catalysed by 1,4-alpha-glucan branching enzyme: GBE1 (131825244).

Glycogen degradation, glycogen => glucose-6P (module M00855, complete in this genome)
(1) Starch => D-Glucose 1-phosphate. Starch + Orthophosphate <=> Amylose + D-Glucose 1-phosphate (R02111, EC 2.4.1.1). Catalysed by glycogen phosphorylase: PYGL (131836550), PYGM (131814872), PYGB (131808290); glycogen debranching enzyme: AGL (131809120).
(2) D-Glucose 1-phosphate <=> D-Glucose 6-phosphate (R08639, EC 5.4.2.2). Catalysed by phosphoglucomutase: PGM1 (131809072).

Further reactions
D-Glucose => D-Glucose 6-phosphate. ATP + D-Glucose <=> ADP + D-Glucose 6-phosphate (R00299, EC 2.7.1.1). Catalysed by hexokinase: HK2 (131840346), HK1 (131828882), HKDC1 (131828884), HK3 (131831957).
D-Glucose 6-phosphate => D-Glucose. D-Glucose 6-phosphate + H2O <=> D-Glucose + Orthophosphate (R00303, EC 3.1.3.9). Catalysed by glucose-6-phosphatase: G6PC2 (131828124), G6PC3 (131815697), G6PC1 (131816468).
alpha,alpha-Trehalose => D-Glucose. alpha,alpha-Trehalose + H2O <=> 2 D-Glucose (R00010, EC 3.2.1.28). Catalysed by alpha,alpha-trehalase: TREH (131836785).
D-Glucose 6-phosphate <=> D-Fructose 6-phosphate (R00771, EC 5.3.1.9). Catalysed by glucose-6-phosphate isomerase: 131813754, GPI (131817993).
D-Glucose 1-phosphate => alpha-D-Glucose 1,6-bisphosphate. 3-Phospho-D-glyceroyl phosphate + D-Glucose 1-phosphate <=> 3-Phospho-D-glycerate + alpha-D-Glucose 1,6-bisphosphate (R01660, EC 2.7.1.106). Catalysed by glucose-1,6-bisphosphate synthase: PGM2L1 (131807418).
Cellobiose => D-Glucose. Cellobiose + H2O <=> 2 D-Glucose (R00306, EC 3.2.1.21). Catalysed by beta-glucosidase: 131825323.
Cellodextrin => Cellobiose + D-Glucose. Cellodextrin + (n-2) H2O <=> (n-2) D-Glucose + Cellobiose (R02887, EC 3.2.1.21). Catalysed by beta-glucosidase: 131825323.
Starch => D-Glucose. Starch + H2O <=> D-Glucose + Starch (R01790, EC 3.2.1.3). Catalysed by maltase-glucoamylase: 131829864, MGAM (131829865).
Starch <=> Dextrin + Maltose (R02112, EC 3.2.1.1). Catalysed by alpha-amylase: 131810402.
Maltose => D-Glucose. Maltose + H2O <=> 2 D-Glucose (R00028, EC 3.2.1.20). Catalysed by maltase-glucoamylase: 131829864, MGAM; lysosomal alpha-glucosidase: GAA (131815579); neutral alpha-glucosidase C: GANC (131836162).
Dextrin => D-Glucose. Dextrin + H2O <=> D-Glucose + Dextrin (R01791, EC 3.2.1.10, 3.2.1.3). Catalysed by sucrase-isomaltase: SI (131824907); maltase-glucoamylase: 131829864, MGAM.
Maltodextrin => Maltose. Maltodextrin + H2O <=> Maltose (R11262, EC 3.2.1.1). Catalysed by alpha-amylase: 131810402.
UDP-glucose => D-Glucose 1-phosphate. UDP-glucose + H2O <=> UMP + D-Glucose 1-phosphate (R00287, EC 3.6.1.9). Catalysed by ectonucleotide pyrophosphatase/phosphodiesterase family member 1/3: ENPP1 (131833795), ENPP3 (131833797).
Sucrose => D-Glucose + D-Fructose. Sucrose + H2O <=> D-Fructose + D-Glucose (R00801, EC 3.2.1.10, 3.2.1.20, 3.2.1.48). Catalysed by sucrase-isomaltase: SI; maltase-glucoamylase: 131829864, MGAM; lysosomal alpha-glucosidase: GAA; neutral alpha-glucosidase C: GANC.
D-Fructose => D-Fructose 6-phosphate. ATP + D-Fructose <=> ADP + D-Fructose 6-phosphate (R00760, EC 2.7.1.1). Catalysed by hexokinase: HK2, HK1, HKDC1, HK3.
Isomaltose => D-Glucose. Isomaltose + H2O <=> alpha-D-Glucose + D-Glucose (R01718, EC 3.2.1.10). Catalysed by sucrase-isomaltase: SI.
beta-D-Glucoside => D-Glucose. beta-D-Glucoside + H2O <=> D-Glucose + ROH (R03527, EC 3.2.1.21). Catalysed by beta-glucosidase: 131825323.

Other genes on the map
PGM2 (131824981): phosphopentomutase [K15779; EC 5.4.2.2, 5.4.2.7]

Compounds on the reference map, across all species
UDP-glucose; D-Glucose; D-Fructose 6-phosphate; Sucrose; D-Glucose 6-phosphate; D-Fructose; D-Glucose 1-phosphate; Cellobiose; Maltose; Isomaltose; Starch; Dextran; GDP-glucose; ADP-glucose; CDP-glucose; beta-D-Glucose 1-phosphate; alpha,alpha'-Trehalose 6-phosphate; Amylose; Dextrin; Cellulose; beta-D-Glucoside; 1,3-beta-D-Glucan; Cyclomaltodextrin; alpha,alpha-Trehalose; alpha-D-Glucose 1,6-bisphosphate; Levanbiose; Cellodextrin; Maltodextrin; Sucrose 6'-phosphate; Maltose 6'-phosphate; (2,1-beta-D-Fructosyl)n; 6-Phospho-beta-D-glucosyl-(1,4)-D-glucose; 3-Ketosucrose; Levan; 1-alpha-D-[(1->4)-alpha-D-Glucosyl](n-1)-alpha-D-glucopyranoside; Sucrose 6-phosphate; alpha-Maltose 1-phosphate

Modules complete in this genome
Glycogen degradation, glycogen => glucose-6P (M00855)
Glycogen biosynthesis, glucose-1P => glycogen/starch (M00854)

Related pathways
Glycolysis / Gluconeogenesis; Amino sugar and nucleotide sugar metabolism
